# Nucleotide metabolism

Organism: Pisum sativum
Source: MapMan bin assignment (PLAZA 5.0)

Nucleotide metabolism > purines (60):
Psat0s3943g0080, Psat0s4321g0120, Psat0ss8367g0320, Psat1g017200, Psat1g022840, Psat1g150280, Psat1g181440, Psat1g184760, Psat1g186280, Psat1g206560, Psat1g209360, Psat1g209400, Psat2g033440, Psat2g068800, Psat2g119800, Psat2g146560, Psat3g046000, Psat3g071360, Psat3g079280, Psat3g088880, Psat3g126760, Psat3g176120, Psat4g007680, Psat4g021000, Psat4g030200,
Psat4g064040, Psat4g076080, Psat4g136480, Psat4g207400, Psat5g003760, Psat5g017080, Psat5g029280, Psat5g036440, Psat5g041240, Psat5g065880, Psat5g141760, Psat5g186600, Psat5g222920, Psat5g267880, Psat5g286360, Psat6g008960, Psat6g035160, Psat6g049120, Psat6g072280, Psat6g101560, Psat6g124800, Psat6g125320, Psat6g127440, Psat6g127920, Psat6g145160,
Psat6g189600, Psat6g206600, Psat7g023040, Psat7g032640, Psat7g045040, Psat7g181880, Psat7g192360, Psat7g200160, Psat7g200240, Psat7g244640

Nucleotide metabolism > pyrimidines (36):
- Psat3g121720
- Psat5g063800
- Psat1g130560
- Psat0s4007g0120
- Psat4g111640
- Psat0s2154g0120
- Psat4g185840
- Psat6g233800
- Psat5g219440
- Psat7g169200
- Psat6g171600
- Psat7g089200
- Psat7g051720
- Psat1g029560
- Psat7g101160
- Psat2g020840
- Psat3g133040
- Psat6g163400
- Psat2g005920
- Psat7g149520
- Psat1g050280
- Psat5g152480
- Psat0s3053g0120
- Psat0s1718g0040
- Psat5g277200
- Psat4g218800
- Psat5g166040
- Psat1g082160
- Psat7g264200
- Psat2g012520
- Psat7g227760
- Psat6g063440
- Psat0s6670g0080
- Psat7g047480
- Psat7g020200
- Psat7g240200

Nucleotide metabolism > deoxynucleotides (25):
- Psat7g182040
- Psat5g244520
- Psat7g026120
- Psat7g049120
- Psat4g223480
- Psat1g159400
- Psat7g196200
- Psat1g140440
- Psat4g151880
- Psat5g101320
- Psat1g000520
- Psat5g064360
- Psat4g030880
- Psat2g106920
- Psat4g064840
- Psat0s2027g0080
- Psat4g066200
- Psat1g159160
- Psat2g087160
- Psat5g146640
- Psat7g196240
- Psat0s3397g0080
- Psat3g174720
- Psat2g087240
- Psat2g087200

Identifier: 6
Child terms with annotated genes: Nucleotide metabolism > purines (60); Nucleotide metabolism > pyrimidines (36); Nucleotide metabolism > deoxynucleotides (25)
